Transport in Aliivibrio sp. (part 1 of 2)
Subsystem of Aliivibrio_sp__S50_bc45__testmultiplegenomes_RAST_fbamodel_SEED_model (TheMEMOLab/SalmonMicrobialGenomeAtlas_SMGA), a genome-scale metabolic model of Aliivibrio sp.. It holds 145 reactions and 222 genes.
The model file names no subsystems; reactions are grouped by the subsystem or pathway that their identifiers have in BiGG, VMH, KEGG or MetaCyc, so a group may be only a fragment of its pathway.

reaction | equation | compartment | EC | gene rule | PMID
Transport of dicarboxylates extracellular | H+ [extracellular_0] + Fumarate [extracellular_0] <=> H+ [cytosol_0] + Fumarate [cytosol_0] | several | 2.A.56.-.- | (Aliivibrio_sp._S50_bc45__testmultiplegenomes.RAST.CDS.2747 or Aliivibrio_sp._S50_bc45__testmultiplegenomes.RAST.CDS.1113) or Aliivibrio_sp._S50_bc45__testmultiplegenomes.RAST.CDS.313 | -
hydrogenase (ubiquinone-8: 2 protons) (periplasm) | 2 H+ [cytosol_0] + H2 [cytosol_0] + Ubiquinone-8 [cytosol_0] => 2 H+ [extracellular_0] + Ubiquinol-8 [cytosol_0] | several | 1.18.99.1 | Aliivibrio_sp._S50_bc45__testmultiplegenomes.RAST.CDS.1504 | -
NAD(P) transhydrogenase (periplasm) | NADH [cytosol_0] + NADP [cytosol_0] + 2 H+ [extracellular_0] => NAD [cytosol_0] + NADPH [cytosol_0] + 2 H+ [cytosol_0] | several | 1.6.1.1 | Aliivibrio_sp._S50_bc45__testmultiplegenomes.RAST.CDS.3076 or Aliivibrio_sp._S50_bc45__testmultiplegenomes.RAST.CDS.3075 or Aliivibrio_sp._S50_bc45__testmultiplegenomes.RAST.CDS.3076 or Aliivibrio_sp._S50_bc45__testmultiplegenomes.RAST.CDS.400 | -
Ammonia transport via diffusion | NH3 [extracellular_0] <=> NH3 [cytosol_0] | several | - | Aliivibrio_sp._S50_bc45__testmultiplegenomes.RAST.CDS.963 | -
phosphate transporting ATPase | H2O [cytosol_0] + ATP [cytosol_0] + Phosphate [extracellular_0] => ADP [cytosol_0] + 2 Phosphate [cytosol_0] + H+ [cytosol_0] | several | 3.6.3.27, 3.A.1.7.-, 7.3.2.1 | (Aliivibrio_sp._S50_bc45__testmultiplegenomes.RAST.CDS.3065 or Aliivibrio_sp._S50_bc45__testmultiplegenomes.RAST.CDS.2709 or Aliivibrio_sp._S50_bc45__testmultiplegenomes.RAST.CDS.2311 or Aliivibrio_sp._S50_bc45__testmultiplegenomes.RAST.CDS.2312) or (Aliivibrio_sp._S50_bc45__testmultiplegenomes.RAST.CDS.2708 or Aliivibrio_sp._S50_bc45__testmultiplegenomes.RAST.CDS.2313) or (Aliivibrio_sp._S50_bc45__testmultiplegenomes.RAST.CDS.2315 or Aliivibrio_sp._S50_bc45__testmultiplegenomes.RAST.CDS.2705) or Aliivibrio_sp._S50_bc45__testmultiplegenomes.RAST.CDS.4159 or (Aliivibrio_sp._S50_bc45__testmultiplegenomes.RAST.CDS.2706 or Aliivibrio_sp._S50_bc45__testmultiplegenomes.RAST.CDS.2314 or Aliivibrio_sp._S50_bc45__testmultiplegenomes.RAST.CDS.2707) | -
acetate reversible transport via proton symport | Acetate [extracellular_0] + H+ [extracellular_0] <=> Acetate [cytosol_0] + H+ [cytosol_0] | several | 2.A.1.13.- | Aliivibrio_sp._S50_bc45__testmultiplegenomes.RAST.CDS.1710 | -
Inorganic phosphate transporter | Phosphate [cytosol_0] + H+ [cytosol_0] => Phosphate [extracellular_0] + H+ [extracellular_0] | several | 2.A.20.-.- | Aliivibrio_sp._S50_bc45__testmultiplegenomes.RAST.CDS.195 | -
Nitrate reductase (Menaquinol-8) (periplasm) | 2 H+ [cytosol_0] + Nitrate [cytosol_0] + Menaquinol 8 [cytosol_0] => H2O [cytosol_0] + 2 H+ [extracellular_0] + Nitrite [cytosol_0] + Menaquinone 8 [cytosol_0] | several | - | Aliivibrio_sp._S50_bc45__testmultiplegenomes.RAST.CDS.3369 or (Aliivibrio_sp._S50_bc45__testmultiplegenomes.RAST.CDS.3368 or Aliivibrio_sp._S50_bc45__testmultiplegenomes.RAST.CDS.3367 or Aliivibrio_sp._S50_bc45__testmultiplegenomes.RAST.CDS.1320) | -
Nitrate reductase (Ubiquinol-8) (periplasm) | 2 H+ [cytosol_0] + Nitrate [cytosol_0] + Ubiquinol-8 [cytosol_0] => H2O [cytosol_0] + 2 H+ [extracellular_0] + Nitrite [cytosol_0] + Ubiquinone-8 [cytosol_0] | several | 1.7.99.4 | (Aliivibrio_sp._S50_bc45__testmultiplegenomes.RAST.CDS.2624 and Aliivibrio_sp._S50_bc45__testmultiplegenomes.RAST.CDS.2625) or Aliivibrio_sp._S50_bc45__testmultiplegenomes.RAST.CDS.3369 | -
D glucose transport via PEP Pyr PTS | D-Glucose [extracellular_0] + Phosphoenolpyruvate [cytosol_0] => Pyruvate [cytosol_0] + D-glucose-6-phosphate [cytosol_0] | several | - | (Aliivibrio_sp._S50_bc45__testmultiplegenomes.RAST.CDS.2617 or Aliivibrio_sp._S50_bc45__testmultiplegenomes.RAST.CDS.3688) or Aliivibrio_sp._S50_bc45__testmultiplegenomes.RAST.CDS.1850 or Aliivibrio_sp._S50_bc45__testmultiplegenomes.RAST.CDS.2618 or (Aliivibrio_sp._S50_bc45__testmultiplegenomes.RAST.CDS.3260 or Aliivibrio_sp._S50_bc45__testmultiplegenomes.RAST.CDS.2436) or (Aliivibrio_sp._S50_bc45__testmultiplegenomes.RAST.CDS.3336 or Aliivibrio_sp._S50_bc45__testmultiplegenomes.RAST.CDS.4018) or Aliivibrio_sp._S50_bc45__testmultiplegenomes.RAST.CDS.2616 or (Aliivibrio_sp._S50_bc45__testmultiplegenomes.RAST.CDS.2436 or Aliivibrio_sp._S50_bc45__testmultiplegenomes.RAST.CDS.3260) or Aliivibrio_sp._S50_bc45__testmultiplegenomes.RAST.CDS.1850 | -
salicin transport via PEP:Pyr PTS | Phosphoenolpyruvate [cytosol_0] + Salicin [extracellular_0] <=> Pyruvate [cytosol_0] + Salicin-6P [cytosol_0] | several | - | Aliivibrio_sp._S50_bc45__testmultiplegenomes.RAST.CDS.2617 or Aliivibrio_sp._S50_bc45__testmultiplegenomes.RAST.CDS.3688 | -
D-glucosamine transport via PEP:Pyr PTS | Phosphoenolpyruvate [cytosol_0] + GLUM [extracellular_0] <=> Pyruvate [cytosol_0] + D-Glucosamine phosphate [cytosol_0] | several | - | Aliivibrio_sp._S50_bc45__testmultiplegenomes.RAST.CDS.2617 or Aliivibrio_sp._S50_bc45__testmultiplegenomes.RAST.CDS.3688 | -
D-fructose transport via PEP:Pyr PTS | Phosphoenolpyruvate [cytosol_0] + D-Fructose [extracellular_0] <=> Pyruvate [cytosol_0] + D-fructose-1-phosphate [cytosol_0] | several | - | (Aliivibrio_sp._S50_bc45__testmultiplegenomes.RAST.CDS.4175 or Aliivibrio_sp._S50_bc45__testmultiplegenomes.RAST.CDS.3452) or (Aliivibrio_sp._S50_bc45__testmultiplegenomes.RAST.CDS.3691 and (Aliivibrio_sp._S50_bc45__testmultiplegenomes.RAST.CDS.3688 or Aliivibrio_sp._S50_bc45__testmultiplegenomes.RAST.CDS.2617)) or Aliivibrio_sp._S50_bc45__testmultiplegenomes.RAST.CDS.3452 or (Aliivibrio_sp._S50_bc45__testmultiplegenomes.RAST.CDS.4125 or Aliivibrio_sp._S50_bc45__testmultiplegenomes.RAST.CDS.3450 or Aliivibrio_sp._S50_bc45__testmultiplegenomes.RAST.CDS.4175) or (Aliivibrio_sp._S50_bc45__testmultiplegenomes.RAST.CDS.4175 or Aliivibrio_sp._S50_bc45__testmultiplegenomes.RAST.CDS.4125 or Aliivibrio_sp._S50_bc45__testmultiplegenomes.RAST.CDS.3450) | -
mannitol transport via PEP:Pyr PTS | Phosphoenolpyruvate [cytosol_0] + D-Mannitol [extracellular_0] <=> Pyruvate [cytosol_0] + D-mannitol-1-phosphate [cytosol_0] | several | - | (Aliivibrio_sp._S50_bc45__testmultiplegenomes.RAST.CDS.3688 or Aliivibrio_sp._S50_bc45__testmultiplegenomes.RAST.CDS.2617) or Aliivibrio_sp._S50_bc45__testmultiplegenomes.RAST.CDS.3608 or (Aliivibrio_sp._S50_bc45__testmultiplegenomes.RAST.CDS.3607 or Aliivibrio_sp._S50_bc45__testmultiplegenomes.RAST.CDS.317) or (Aliivibrio_sp._S50_bc45__testmultiplegenomes.RAST.CDS.3607 or Aliivibrio_sp._S50_bc45__testmultiplegenomes.RAST.CDS.317) or Aliivibrio_sp._S50_bc45__testmultiplegenomes.RAST.CDS.317 | -
maltose transport via PEP:Pyr PTS | Phosphoenolpyruvate [cytosol_0] + Maltose [extracellular_0] <=> Pyruvate [cytosol_0] + maltose-6-phosphate [cytosol_0] | several | - | (Aliivibrio_sp._S50_bc45__testmultiplegenomes.RAST.CDS.225 or Aliivibrio_sp._S50_bc45__testmultiplegenomes.RAST.CDS.3253) or (Aliivibrio_sp._S50_bc45__testmultiplegenomes.RAST.CDS.3688 or Aliivibrio_sp._S50_bc45__testmultiplegenomes.RAST.CDS.2617) or Aliivibrio_sp._S50_bc45__testmultiplegenomes.RAST.CDS.1850 or Aliivibrio_sp._S50_bc45__testmultiplegenomes.RAST.CDS.1850 | -
sucrose transport via PEP:Pyr PTS | Phosphoenolpyruvate [cytosol_0] + Sucrose [extracellular_0] <=> Pyruvate [cytosol_0] + 6-Phosphosucrose [cytosol_0] | several | - | Aliivibrio_sp._S50_bc45__testmultiplegenomes.RAST.CDS.2617 or Aliivibrio_sp._S50_bc45__testmultiplegenomes.RAST.CDS.3688 | -
Galactitol transport via PEP:Pyr PTS | Phosphoenolpyruvate [cytosol_0] + Dulcose [extracellular_0] <=> Pyruvate [cytosol_0] + Galactitol 1-phosphate [cytosol_0] | several | - | Aliivibrio_sp._S50_bc45__testmultiplegenomes.RAST.CDS.2617 or Aliivibrio_sp._S50_bc45__testmultiplegenomes.RAST.CDS.3688 | -
N-Acetyl-D-glucosamine transport via PEP:Pyr PTS | Phosphoenolpyruvate [cytosol_0] + N-Acetyl-D-glucosamine [extracellular_0] <=> Pyruvate [cytosol_0] + N-Acetyl-D-glucosamine 6-phosphate [cytosol_0] | several | - | Aliivibrio_sp._S50_bc45__testmultiplegenomes.RAST.CDS.2617 or Aliivibrio_sp._S50_bc45__testmultiplegenomes.RAST.CDS.3688 | -
arbutin transport via PEP:Pyr PTS | Phosphoenolpyruvate [cytosol_0] + Ursin [extracellular_0] <=> Pyruvate [cytosol_0] + Arbutin-6P [cytosol_0] | several | - | Aliivibrio_sp._S50_bc45__testmultiplegenomes.RAST.CDS.2617 or Aliivibrio_sp._S50_bc45__testmultiplegenomes.RAST.CDS.3688 | -
D-sorbitol transport via PEP:Pyr PTS (periplasm) | Phosphoenolpyruvate [cytosol_0] + Sorbitol [extracellular_0] <=> Pyruvate [cytosol_0] + Sorbitol 6-phosphate [cytosol_0] | several | - | Aliivibrio_sp._S50_bc45__testmultiplegenomes.RAST.CDS.2617 or Aliivibrio_sp._S50_bc45__testmultiplegenomes.RAST.CDS.3688 | -
D-mannose transport via PEP:Pyr PTS | Phosphoenolpyruvate [cytosol_0] + D-Mannose [extracellular_0] <=> Pyruvate [cytosol_0] + D-mannose-6-phosphate [cytosol_0] | several | - | (Aliivibrio_sp._S50_bc45__testmultiplegenomes.RAST.CDS.3688 or Aliivibrio_sp._S50_bc45__testmultiplegenomes.RAST.CDS.2617) or Aliivibrio_sp._S50_bc45__testmultiplegenomes.RAST.CDS.4179 or Aliivibrio_sp._S50_bc45__testmultiplegenomes.RAST.CDS.4179 or Aliivibrio_sp._S50_bc45__testmultiplegenomes.RAST.CDS.4179 | -
trehalose transport via PEP:Pyr PTS | Phosphoenolpyruvate [cytosol_0] + TRHL [extracellular_0] <=> Pyruvate [cytosol_0] + Trehalose 6-phosphate [cytosol_0] | several | - | Aliivibrio_sp._S50_bc45__testmultiplegenomes.RAST.CDS.3028 or Aliivibrio_sp._S50_bc45__testmultiplegenomes.RAST.CDS.3028 or (Aliivibrio_sp._S50_bc45__testmultiplegenomes.RAST.CDS.2617 or Aliivibrio_sp._S50_bc45__testmultiplegenomes.RAST.CDS.3688) | -
cellobiose transport via PEP:Pyr PTS | Phosphoenolpyruvate [cytosol_0] + CELB [extracellular_0] <=> Pyruvate [cytosol_0] + cellobiose 6-phoshate [cytosol_0] | several | - | Aliivibrio_sp._S50_bc45__testmultiplegenomes.RAST.CDS.1830 or Aliivibrio_sp._S50_bc45__testmultiplegenomes.RAST.CDS.1829 | -
N-acetylmuramate transport via PEP:Pyr PTS (periplasm) | Phosphoenolpyruvate [cytosol_0] + N-Acetylmuramate [extracellular_0] <=> Pyruvate [cytosol_0] + MurNAc 6-phosphate [cytosol_0] | several | - | Aliivibrio_sp._S50_bc45__testmultiplegenomes.RAST.CDS.1674 or Aliivibrio_sp._S50_bc45__testmultiplegenomes.RAST.CDS.1674 | -
2-O-alpha-mannosyl-D-glycerate transport via PEP:Pyr PTS (periplasm) | Phosphoenolpyruvate [cytosol_0] + alpha-Mannosylglycerate [extracellular_0] <=> Pyruvate [cytosol_0] + 2(alpha-D-Mannosyl-6-phosphate)-D-glycerate [cytosol_0] | several | - | Aliivibrio_sp._S50_bc45__testmultiplegenomes.RAST.CDS.3625 or Aliivibrio_sp._S50_bc45__testmultiplegenomes.RAST.CDS.3625 or Aliivibrio_sp._S50_bc45__testmultiplegenomes.RAST.CDS.3625 | -
Mannose-6-phosphate transport via phosphate antiport (periplasm) | 2 Phosphate [cytosol_0] + D-mannose-6-phosphate [extracellular_0] <=> 2 Phosphate [extracellular_0] + D-mannose-6-phosphate [cytosol_0] | several | - | Aliivibrio_sp._S50_bc45__testmultiplegenomes.RAST.CDS.3630 | -
Glucose-6-phosphate transport via phosphate antiport | 2 Phosphate [cytosol_0] + D-glucose-6-phosphate [extracellular_0] <=> 2 Phosphate [extracellular_0] + D-glucose-6-phosphate [cytosol_0] | several | - | Aliivibrio_sp._S50_bc45__testmultiplegenomes.RAST.CDS.3630 | -
phosphate transport inout via three Na plus symporter | Phosphate [extracellular_0] + 3 Na+ [extracellular_0] => Phosphate [cytosol_0] + 3 Na+ [cytosol_0] | several | 2.A.58.-.- | Aliivibrio_sp._S50_bc45__testmultiplegenomes.RAST.CDS.989 | -
sulfate transport in via proton symport | Sulfate [extracellular_0] + H+ [extracellular_0] <=> Sulfate [cytosol_0] + H+ [cytosol_0] | several | 2.A.53.-.- | Aliivibrio_sp._S50_bc45__testmultiplegenomes.RAST.CDS.3834 or Aliivibrio_sp._S50_bc45__testmultiplegenomes.RAST.CDS.2454 or Aliivibrio_sp._S50_bc45__testmultiplegenomes.RAST.CDS.3809 | -
O2 transport via diffusion | O2 [extracellular_0] => O2 [cytosol_0] | several | - | unknown gene | -
Trimethylamine N-oxide reductase (menaquinol 8) (periplasm) | H+ [cytosol_0] + (CH3)3NO [cytosol_0] + Menaquinol 8 [extracellular_0] => H2O [cytosol_0] + (CH3)3N [cytosol_0] + Menaquinone 8 [extracellular_0] | several | - | Aliivibrio_sp._S50_bc45__testmultiplegenomes.RAST.CDS.2162 | -
Trimethylamine N-oxide reductase (demethylmenaquinol 8) (periplasm) | H+ [cytosol_0] + (CH3)3NO [cytosol_0] + 2-Demethylmenaquinol 8 [extracellular_0] <=> H2O [cytosol_0] + (CH3)3N [cytosol_0] + 2-Demethylmenaquinone 8 [extracellular_0] | several | - | Aliivibrio_sp._S50_bc45__testmultiplegenomes.RAST.CDS.2162 | -
Nitrate reductase cytochrome-c type (2 protons translocated) | 3 H+ [extracellular_0] + Nitrate [cytosol_0] + Cytochrome-C-red [cytosol_0] => H2O [cytosol_0] + Nitrite [cytosol_0] + Cytochrome-C-ox [cytosol_0] | several | - | (Aliivibrio_sp._S50_bc45__testmultiplegenomes.RAST.CDS.1319 or Aliivibrio_sp._S50_bc45__testmultiplegenomes.RAST.CDS.3366) or Aliivibrio_sp._S50_bc45__testmultiplegenomes.RAST.CDS.2624 or Aliivibrio_sp._S50_bc45__testmultiplegenomes.RAST.CDS.2625 or Aliivibrio_sp._S50_bc45__testmultiplegenomes.RAST.CDS.2626 or Aliivibrio_sp._S50_bc45__testmultiplegenomes.RAST.CDS.3369 or (Aliivibrio_sp._S50_bc45__testmultiplegenomes.RAST.CDS.3367 or Aliivibrio_sp._S50_bc45__testmultiplegenomes.RAST.CDS.1320 or Aliivibrio_sp._S50_bc45__testmultiplegenomes.RAST.CDS.3368) | -
CO2 transporter via diffusion | CO2 [extracellular_0] <=> CO2 [cytosol_0] | several | - | unknown gene | -
Methane Transport | Methane [extracellular_0] <=> Methane [cytosol_0] | several | - | unknown gene | -
Proton sodium antiport | 2 H+ [cytosol_0] + Na+ [extracellular_0] <=> 2 H+ [extracellular_0] + Na+ [cytosol_0] | several | - | Aliivibrio_sp._S50_bc45__testmultiplegenomes.RAST.CDS.2020 or Aliivibrio_sp._S50_bc45__testmultiplegenomes.RAST.CDS.2641 or Aliivibrio_sp._S50_bc45__testmultiplegenomes.RAST.CDS.565 or (Aliivibrio_sp._S50_bc45__testmultiplegenomes.RAST.CDS.1856 and Aliivibrio_sp._S50_bc45__testmultiplegenomes.RAST.CDS.4171) or Aliivibrio_sp._S50_bc45__testmultiplegenomes.RAST.CDS.4171 or Aliivibrio_sp._S50_bc45__testmultiplegenomes.RAST.CDS.326 or (Aliivibrio_sp._S50_bc45__testmultiplegenomes.RAST.CDS.3185 or Aliivibrio_sp._S50_bc45__testmultiplegenomes.RAST.CDS.1436) or Aliivibrio_sp._S50_bc45__testmultiplegenomes.RAST.CDS.2539 or Aliivibrio_sp._S50_bc45__testmultiplegenomes.RAST.CDS.2541 or Aliivibrio_sp._S50_bc45__testmultiplegenomes.RAST.CDS.2538 or Aliivibrio_sp._S50_bc45__testmultiplegenomes.RAST.CDS.2540 or Aliivibrio_sp._S50_bc45__testmultiplegenomes.RAST.CDS.3806 or Aliivibrio_sp._S50_bc45__testmultiplegenomes.RAST.CDS.909 or (Aliivibrio_sp._S50_bc45__testmultiplegenomes.RAST.CDS.3347 or Aliivibrio_sp._S50_bc45__testmultiplegenomes.RAST.CDS.3348) | -
hydrogen transport via diffusion (extracellular to periplasm) | H2 [cytosol_0] <=> H2 [extracellular_0] | several | - | unknown gene | -
H2Ot5 | H2O [extracellular_0] <=> H2O [cytosol_0] | several | - | Aliivibrio_sp._S50_bc45__testmultiplegenomes.RAST.CDS.2104 | -
ethanol transport via diffusion (extracellular to periplasm) | Ethanol [cytosol_0] => Ethanol [extracellular_0] | several | - | unknown gene | -
Transport of succinate extracellular | Succinate [extracellular_0] + H+ [extracellular_0] <=> Succinate [cytosol_0] + H+ [cytosol_0] | several | 2.A.56.-.- | Aliivibrio_sp._S50_bc45__testmultiplegenomes.RAST.CDS.1710 or (Aliivibrio_sp._S50_bc45__testmultiplegenomes.RAST.CDS.1113 or Aliivibrio_sp._S50_bc45__testmultiplegenomes.RAST.CDS.2747) or Aliivibrio_sp._S50_bc45__testmultiplegenomes.RAST.CDS.313 | -
L-methionine R-oxide transport via ABC system | H2O [cytosol_0] + ATP [cytosol_0] + L-methionine R-oxide [extracellular_0] => ADP [cytosol_0] + Phosphate [cytosol_0] + H+ [cytosol_0] + L-methionine R-oxide [cytosol_0] | several | - | Aliivibrio_sp._S50_bc45__testmultiplegenomes.RAST.CDS.1213 and Aliivibrio_sp._S50_bc45__testmultiplegenomes.RAST.CDS.1212 | -
Lead (Pb+2) ABC transporter | H2O [cytosol_0] + ATP [cytosol_0] + Pb [cytosol_0] => ADP [cytosol_0] + Phosphate [cytosol_0] + H+ [cytosol_0] + Pb [extracellular_0] | several | - | Aliivibrio_sp._S50_bc45__testmultiplegenomes.RAST.CDS.2173 or Aliivibrio_sp._S50_bc45__testmultiplegenomes.RAST.CDS.1324 | -
phosphate ABC transporter permease protein | PPi [cytosol_0] + H+ [cytosol_0] => PPi [extracellular_0] + H+ [extracellular_0] | several | - | Aliivibrio_sp._S50_bc45__testmultiplegenomes.RAST.CDS.195 | -
Transport of putrescine extracellular | H+ [extracellular_0] + Putrescine [extracellular_0] => H+ [cytosol_0] + Putrescine [cytosol_0] | several | - | Aliivibrio_sp._S50_bc45__testmultiplegenomes.RAST.CDS.3922 | -
putrescine/ornithine antiporter (periplasm) | Ornithine [cytosol_0] + Putrescine [extracellular_0] <=> Ornithine [extracellular_0] + Putrescine [cytosol_0] | several | - | Aliivibrio_sp._S50_bc45__testmultiplegenomes.RAST.CDS.3922 | -
ornithine transport via ABC system | H2O [cytosol_0] + ATP [cytosol_0] + Ornithine [extracellular_0] => ADP [cytosol_0] + Phosphate [cytosol_0] + Ornithine [cytosol_0] + H+ [cytosol_0] | several | 3.6.3.21 | Aliivibrio_sp._S50_bc45__testmultiplegenomes.RAST.CDS.2286 or Aliivibrio_sp._S50_bc45__testmultiplegenomes.RAST.CDS.2287 or Aliivibrio_sp._S50_bc45__testmultiplegenomes.RAST.CDS.2285 or Aliivibrio_sp._S50_bc45__testmultiplegenomes.RAST.CDS.2284 | -
arginine/ornithine antiporter (periplasm) | L-Arginine [extracellular_0] + Ornithine [cytosol_0] <=> L-Arginine [cytosol_0] + Ornithine [extracellular_0] | several | - | Aliivibrio_sp._S50_bc45__testmultiplegenomes.RAST.CDS.2621 | -
ARGt2 | H+ [extracellular_0] + L-Arginine [extracellular_0] <=> H+ [cytosol_0] + L-Arginine [cytosol_0] | several | - | unknown gene | -
Cadmium translocating P type ATPase | H2O [cytosol_0] + ATP [cytosol_0] + Cd2+ [cytosol_0] => ADP [cytosol_0] + Phosphate [cytosol_0] + H+ [cytosol_0] + Cd2+ [extracellular_0] | several | 3.6.3.3, 3.6.3.46, 3.A.3.-.- | Aliivibrio_sp._S50_bc45__testmultiplegenomes.RAST.CDS.1324 or Aliivibrio_sp._S50_bc45__testmultiplegenomes.RAST.CDS.2173 | -
Cob(1)alamin transport via ABC system (periplasm) | H2O [cytosol_0] + ATP [cytosol_0] + Cbl [extracellular_0] => ADP [cytosol_0] + Phosphate [cytosol_0] + H+ [cytosol_0] + Cbl [cytosol_0] | several | 3.6.3.33 | Aliivibrio_sp._S50_bc45__testmultiplegenomes.RAST.CDS.396 or Aliivibrio_sp._S50_bc45__testmultiplegenomes.RAST.CDS.3936 | -
Succintate transport via proton symport (3 H) | Succinate [extracellular_0] + 3 H+ [extracellular_0] => Succinate [cytosol_0] + 3 H+ [cytosol_0] | several | - | (Aliivibrio_sp._S50_bc45__testmultiplegenomes.RAST.CDS.2747 or Aliivibrio_sp._S50_bc45__testmultiplegenomes.RAST.CDS.1113) or Aliivibrio_sp._S50_bc45__testmultiplegenomes.RAST.CDS.313 | -
calcium transport in/out via proton antiporter | Ca2+ [cytosol_0] + H+ [extracellular_0] <=> Ca2+ [extracellular_0] + H+ [cytosol_0] | several | 2.A.19.-.- | Aliivibrio_sp._S50_bc45__testmultiplegenomes.RAST.CDS.131 | -
glycerol-3-phosphate transport in via proton symport | H+ [extracellular_0] + Glycerol-3-phosphate [extracellular_0] <=> H+ [cytosol_0] + Glycerol-3-phosphate [cytosol_0] | several | - | Aliivibrio_sp._S50_bc45__testmultiplegenomes.RAST.CDS.2140 | -
oligopeptide transporting ATPase | H2O [cytosol_0] + ATP [cytosol_0] + Cys-Gly [extracellular_0] => ADP [cytosol_0] + Phosphate [cytosol_0] + H+ [cytosol_0] + Cys-Gly [cytosol_0] | several | 3.6.3.23, 3.A.1.5.- | Aliivibrio_sp._S50_bc45__testmultiplegenomes.RAST.CDS.478 or Aliivibrio_sp._S50_bc45__testmultiplegenomes.RAST.CDS.481 or Aliivibrio_sp._S50_bc45__testmultiplegenomes.RAST.CDS.482 | -
nickel transport via ABC system | H2O [cytosol_0] + ATP [cytosol_0] + Ni2+ [extracellular_0] => ADP [cytosol_0] + Phosphate [cytosol_0] + H+ [cytosol_0] + Ni2+ [cytosol_0] | several | 3.6.3.24, 7.2.2.i | (Aliivibrio_sp._S50_bc45__testmultiplegenomes.RAST.CDS.1231 or Aliivibrio_sp._S50_bc45__testmultiplegenomes.RAST.CDS.1230) or (Aliivibrio_sp._S50_bc45__testmultiplegenomes.RAST.CDS.1228 or Aliivibrio_sp._S50_bc45__testmultiplegenomes.RAST.CDS.3819) or Aliivibrio_sp._S50_bc45__testmultiplegenomes.RAST.CDS.1206 or Aliivibrio_sp._S50_bc45__testmultiplegenomes.RAST.CDS.1205 or Aliivibrio_sp._S50_bc45__testmultiplegenomes.RAST.CDS.1203 or Aliivibrio_sp._S50_bc45__testmultiplegenomes.RAST.CDS.1204 or (Aliivibrio_sp._S50_bc45__testmultiplegenomes.RAST.CDS.479 or Aliivibrio_sp._S50_bc45__testmultiplegenomes.RAST.CDS.3818 or Aliivibrio_sp._S50_bc45__testmultiplegenomes.RAST.CDS.1227 or Aliivibrio_sp._S50_bc45__testmultiplegenomes.RAST.CDS.480) or Aliivibrio_sp._S50_bc45__testmultiplegenomes.RAST.CDS.1207 | -
potassium irreversible transport via proton symporter | H+ [extracellular_0] + K+ [extracellular_0] <=> H+ [cytosol_0] + K+ [cytosol_0] | several | 2.A.37.-.- | Aliivibrio_sp._S50_bc45__testmultiplegenomes.RAST.CDS.504 or (Aliivibrio_sp._S50_bc45__testmultiplegenomes.RAST.CDS.505 or Aliivibrio_sp._S50_bc45__testmultiplegenomes.RAST.CDS.560) | -
NMN permease (periplasm) | Nicotinamide ribonucleotide [extracellular_0] <=> Nicotinamide ribonucleotide [cytosol_0] | several | - | Aliivibrio_sp._S50_bc45__testmultiplegenomes.RAST.CDS.1812 | -
nonpolar amino acid transporting ATPase | H2O [cytosol_0] + ATP [cytosol_0] + L-Methionine [extracellular_0] => ADP [cytosol_0] + Phosphate [cytosol_0] + L-Methionine [cytosol_0] + H+ [cytosol_0] | several | 3.6.3.22 | (Aliivibrio_sp._S50_bc45__testmultiplegenomes.RAST.CDS.1212 and Aliivibrio_sp._S50_bc45__testmultiplegenomes.RAST.CDS.1213) or Aliivibrio_sp._S50_bc45__testmultiplegenomes.RAST.CDS.1214 | -
L-methionine reversible transport via proton symport | H+ [extracellular_0] + L-Methionine [extracellular_0] <=> L-Methionine [cytosol_0] + H+ [cytosol_0] | several | - | unknown gene | -
zinc transport via ABC system | H2O [cytosol_0] + ATP [cytosol_0] + Zn2+ [extracellular_0] => ADP [cytosol_0] + Phosphate [cytosol_0] + Zn2+ [cytosol_0] + H+ [cytosol_0] | several | 3.A.1.15.-, 7.2.2.s | Aliivibrio_sp._S50_bc45__testmultiplegenomes.RAST.CDS.1372 or Aliivibrio_sp._S50_bc45__testmultiplegenomes.RAST.CDS.1370 or Aliivibrio_sp._S50_bc45__testmultiplegenomes.RAST.CDS.1371 | -
Hexadecanoate transport via proton symport | H+ [extracellular_0] + Palmitate [extracellular_0] <=> H+ [cytosol_0] + Palmitate [cytosol_0] | several | - | Aliivibrio_sp._S50_bc45__testmultiplegenomes.RAST.CDS.2521 or Aliivibrio_sp._S50_bc45__testmultiplegenomes.RAST.CDS.2522 or Aliivibrio_sp._S50_bc45__testmultiplegenomes.RAST.CDS.4116 | -
ATP phosphohydrolase polar amino acid importing | H2O [cytosol_0] + ATP [cytosol_0] + L-Histidine [extracellular_0] => ADP [cytosol_0] + Phosphate [cytosol_0] + H+ [cytosol_0] + L-Histidine [cytosol_0] | several | 3.6.3.21 | Aliivibrio_sp._S50_bc45__testmultiplegenomes.RAST.CDS.2286 or Aliivibrio_sp._S50_bc45__testmultiplegenomes.RAST.CDS.2284 | -
HISt2 | L-Histidine [extracellular_0] + H+ [extracellular_0] <=> L-Histidine [cytosol_0] + H+ [cytosol_0] | several | - | unknown gene | -
Transport of deoxycytidine extracellular | H+ [extracellular_0] + Deoxycytidine [extracellular_0] <=> H+ [cytosol_0] + Deoxycytidine [cytosol_0] | several | - | Aliivibrio_sp._S50_bc45__testmultiplegenomes.RAST.CDS.2748 or Aliivibrio_sp._S50_bc45__testmultiplegenomes.RAST.CDS.1029 or Aliivibrio_sp._S50_bc45__testmultiplegenomes.RAST.CDS.1919 or Aliivibrio_sp._S50_bc45__testmultiplegenomes.RAST.CDS.1650 | -
melibiose transport in via symport | H+ [extracellular_0] + Melibiose [extracellular_0] <=> H+ [cytosol_0] + Melibiose [cytosol_0] | several | - | Aliivibrio_sp._S50_bc45__testmultiplegenomes.RAST.CDS.2136 | -
SERt2 | L-Serine [extracellular_0] + H+ [extracellular_0] <=> L-Serine [cytosol_0] + H+ [cytosol_0] | several | 2.A.42.-.- | Aliivibrio_sp._S50_bc45__testmultiplegenomes.RAST.CDS.1731 | -
L-carnitine outward transport (H+ antiport) | H+ [extracellular_0] + Carnitine [extracellular_0] <=> H+ [cytosol_0] + Carnitine [cytosol_0] | several | - | Aliivibrio_sp._S50_bc45__testmultiplegenomes.RAST.CDS.1221 or Aliivibrio_sp._S50_bc45__testmultiplegenomes.RAST.CDS.1679 or Aliivibrio_sp._S50_bc45__testmultiplegenomes.RAST.CDS.2007 | -
D methionine transport via ABC system | H2O [cytosol_0] + ATP [cytosol_0] + D-Methionine [extracellular_0] => ADP [cytosol_0] + Phosphate [cytosol_0] + H+ [cytosol_0] + D-Methionine [cytosol_0] | several | 7.4.2.j | Aliivibrio_sp._S50_bc45__testmultiplegenomes.RAST.CDS.1213 and Aliivibrio_sp._S50_bc45__testmultiplegenomes.RAST.CDS.1212 | -